# beta-Lactam resistance - Fusobacterium ulcerans
KEGG pathway ful01501
Organism: Fusobacterium ulcerans (Prokaryotes > Bacteria > Fusobacteriota > Fusobacterium)
The steps and any description are KEGG's general ones. This genome's genes are matched to them by orthology.
Class: Human Diseases > Drug resistance: antimicrobial

## Interactions and regulation (reference wiring, genes placed by orthology)
- Key: -> activation, -| inhibition, => induced expression, =| repressed expression, --- binding, -+- dissociation, ..> indirect effect, -/- lost interaction, ... state change.
- C4N20_03285 [penP] -| beta-Lactam antibiotics
- beta-Lactam antibiotics -| C4N20_14210 [mrcA]; mrdA; the complex of C4N20_10680 [acrA] + C4N20_06095 [tolC] group (C4N20_06095 [tolC], C4N20_10660 [tolC], C4N20_13075 [tolC], C4N20_08955 [oprM])
- beta-Lactam antibiotics -> C4N20_08055 [oppA] group (C4N20_08055 [oppA], C4N20_08060 [oppB], C4N20_08065 [oppC], C4N20_08070 [oppD], C4N20_08075 [oppF]) (indirect effect)

## Genes
- C4N20_08055: peptide ABC transporter substrate-binding protein [K15580]
- C4N20_08060: ABC transporter permease [K15581]
- C4N20_08065: ABC transporter permease [K15582]
- C4N20_08070: ABC transporter ATP-binding protein [K15583]
- C4N20_08075: ABC transporter ATP-binding protein [K10823]
- C4N20_03285: serine hydrolase [K17836; EC 3.5.2.6]
- C4N20_10680: efflux RND transporter periplasmic adaptor subunit [K03585]
- C4N20_08955: TolC family protein [K18139]
- C4N20_06095: hypothetical protein [K12340]
- C4N20_10660: hypothetical protein [K12340]
- C4N20_13075: TolC family protein [K12340]
- C4N20_14210: penicillin-binding protein [K05366; EC 2.4.99.28, 3.4.16.4]
- mrdA (C4N20_04305): penicillin-binding protein 2 [K05515; EC 3.4.16.4]
